EMBL GEMs Methylobacterium nodulans ORS 2060: Reactions with no subsystem
Organism: Methylobacterium nodulans ORS 2060
18 reactions and 17 genes.

1. Alcohol dehydrogenase (ethanol, NADP), EC 1.1.1.71
   Acetaldehyde + H+ + NADPH → Ethanol + NADP+  (cytosol)
   Genes: WP_015932796.1

2. Alcohol dehydrogenase (propanol), EC 1.1.1.202
   NAD+ + 1-Propanol ⇌ H+ + NADH + Propanal  (cytosol)
   Genes: WP_012634352.1

3. Arsenate reductase (thioredoxin), EC 1.20.4.4
   Arsenate + Reduced thioredoxin → Arsenite + H2O + Oxidized thioredoxin  (cytosol)
   Genes: WP_015932121.1

4. 4 carboxymuconolactone decarboxylase, EC 4.1.1.44
   4-Carboxymuconolactone → CO2 + H+ + 5-Oxo-4,5-dihydrofuran-2-acetate  (cytosol)
   Genes: WP_015927544.1

5. 3 hydroxyacyl CoA dehydratase  3 hydroxydodecanoyl CoA
   (S)-3-Hydroxydodecanoyl-CoA ⇌ H2O + Trans Dodec 2 enoyl CoA  (cytosol)
   Genes: WP_083786297.1

6. Flavodoxin reductase (NADPH), EC 1.19.1.1, 1.19.1.
   H+ + NADPH + Flavodoxin (oxidized) - obsolete → NADP+ + Flavodoxin (reduced) - obsolete  (cytosol)
   Genes: (WP_015926978.1 and WP_015930302.1) or (WP_015927428.1 and WP_015930302.1)

7. Ferredoxin : nadp reductase
   H+ + NADH + 2 NADP+ + Ferredoxin (reduced form 4:2) → NAD+ + 2 NADPH + Ferredoxin (oxidized form 4:2)  (cytosol)
   Genes: WP_012631204.1

8. Glutaredoxin reductase, EC 1.8.4.2
   Glutaredoxin (oxidized) + 2 Reduced glutathione → Glutaredoxin (reduced) + Oxidized glutathione  (cytosol)
   Genes: WP_015932374.1

9. SCYSSL
   2 Reduced glutathione + S-Sulfo-L-cysteine ⇌ L-Cysteine + Oxidized glutathione + H+ + Sulfite  (cytosol)

10. Cysteine lyase (nadph)
   L-Cysteine + H+ + NADPH → L-Alanine + Hydrogen sulfide + NADP+  (cytosol)
   Genes: WP_015934149.1

11. Biomass reaction
   0.000215957 10-Formyltetrahydrofolate + 0.497466 L-Alanine + 0.000215957 S-Adenosyl-L-methionine + 0.286451 L-Arginine + 0.233442 L-Asparagine + 0.233442 L-Aspartate + 52.4155 ATP + 0.00504062 Calcium + 0.00504062 Chloride + 0.000557809 CoA + 9.68419e-05 Co2+ + 0.129292 CTP + 0.000686609 Cu2+ + 0.0886878 L-Cysteine + 0.0253397 DATP + 0.0261638 DCTP + 0.0261638 DGTP + 0.0253397 DTTP + 0.000215957 FAD + 0.00650293 Fe2+ + 0.00756142 Fe3+ + 0.254849 L-Glutamine + 0.254849 L-Glutamate + 0.59329 Glycine + 0.208303 GTP + 47.0666 H2O + 0.0917461 L-Histidine + 0.281354 L-Isoleucine + 0.189029 Potassium + 0.436303 L-Leucine + 0.332324 L-Lysine + 0.148832 L-Methionine + 0.00840103 Magnesium + 0.000215957 5,10-Methylenetetrahydrofolate + 0.000669178 Mn2+ + 9.68419e-05 Menaquinol 8 + 0.00177318 NAD+ + 0.000432883 NADP+ + 0.179414 L-Phenylalanine + 0.214074 L-Proline + 0.000215957 Pyridoxal 5'-phosphate + 0.000215957 Riboflavin + 0.208977 L-Serine + 0.004201 Sulfate + 0.000215957 5,6,7,8-Tetrahydrofolate + 0.000215957 Thiamine diphosphate + 0.245675 L-Threonine + 0.0550478 L-Tryptophan + 0.133541 L-Tyrosine + 0.0968419 Undecaprenyl-diphospho-N-acetylmuramoyl-(N-acetylglucosamine)-L-ala-D-glu-meso-2,6-diaminopimeloyl-D-ala-D-ala + 0.139553 UTP + 0.409798 L-Valine + 0.000330231 Zinc → 52.2462 ADP + 52.2462 H+ + 52.242 Phosphate + 0.749462 Diphosphate  (cytosol)

12. 3 hydroxyacyl CoA dehydrogenase  acetoacetyl CoA
   Acetoacetyl-CoA + H+ + NADH ⇌ NAD+ + S 3 Hydroxybutyryl CoA  (cytosol)
   Genes: WP_015927215.1

13. 3 hydroxyacyl CoA dehydratase  3 hydroxybutanoyl CoA
   S 3 Hydroxybutyryl CoA ⇌ Crotonoyl-CoA + H2O  (cytosol)
   Genes: WP_083786297.1

14. 3-ketoacyl-CoA thiolase, EC 2.3.1.9
   3-Oxohexanoyl-CoA + CoA → Acetyl-CoA + Butanoyl-CoA  (cytosol)
   Genes: WP_015930518.1

15. Hydroxymethylglutaryl CoA synthase (ir), EC 2.3.3.10
   Acetoacetyl-CoA + Acetyl-CoA + H2O → CoA + H+ + Hydroxymethylglutaryl CoA  (cytosol)
   Genes: WP_012631415.1

16. Phosphoglycerate kinase
   3-Phospho-D-glyceroyl phosphate + ADP ⇌ 3-Phospho-D-glycerate + ATP  (cytosol)
   Genes: WP_015933584.1

17. Phosphoglycerate mutase, EC 5.4.2.12
   3-Phospho-D-glycerate ⇌ D-Glycerate 2-phosphate  (cytosol)
   Genes: WP_015932278.1

18. Succinyldiaminopimelate transaminase, EC 2.6.1.17
   L-Glutamate + N-Succinyl-2-L-amino-6-oxoheptanedioate → 2-Oxoglutarate + N-Succinyl-LL-2,6-diaminoheptanedioate  (cytosol)
   Genes: WP_015933752.1

Genes: WP_015932796.1, WP_012634352.1, WP_015932121.1, WP_015927544.1, WP_015934149.1, WP_083786297.1, WP_015926978.1, WP_015930302.1, WP_015927428.1, WP_012631204.1, WP_015932374.1, WP_015927215.1, WP_012631415.1, WP_015930518.1, WP_015933584.1, WP_015932278.1, WP_015933752.1